A KEGG organism pathway
Organism: Spirosoma rhododendri (Prokaryotes > Bacteria > Bacteroidota > Spirosoma)
Derived from the reference map by orthology, which does not show that the pathway is active here.

Reaction sequence 1 (genes listed for only part of it):
1) Pyruvate => (R)-2-Methylmalate. Reaction R07399. No gene is listed for this step.
2) (R)-2-Methylmalate <=> 2-Methylmaleate. (R)-2-Methylmalate <=> 2-Methylmaleate + H2O (R03896, EC 4.2.1.35). Catalysed by 3-isopropylmalate/(R)-2-methylmalate dehydratase large subunit: leuC (HH216_06005); 3-isopropylmalate/(R)-2-methylmalate dehydratase small subunit: leuD (HH216_05995).
3) 2-Methylmaleate <=> D-erythro-3-Methylmalate. 2-Methylmaleate + H2O <=> D-erythro-3-Methylmalate (R03898, EC 4.2.1.35). Catalysed by 3-isopropylmalate/(R)-2-methylmalate dehydratase large subunit: leuC; 3-isopropylmalate/(R)-2-methylmalate dehydratase small subunit: leuD.
4) D-erythro-3-Methylmalate <=> 2-Oxobutanoate. 2-Oxobutanoate + CO2 + NADH + H+ <=> D-erythro-3-Methylmalate + NAD+ (R00994, EC 1.1.1.85). Catalysed by 3-isopropylmalate dehydrogenase: leuB (HH216_05990).

Further reactions:
  Pyruvate => (S)-2-Acetolactate. (S)-2-Acetolactate + CO2 <=> 2 Pyruvate (R00226, EC 2.2.1.6). Catalysed by acetolactate synthase I/II/III large subunit: ilvB (HH216_06045); acetolactate synthase I/III small subunit: ilvN (HH216_06040).
  Itaconate <=> Itaconyl-CoA. ATP + Itaconate + CoA <=> ADP + Orthophosphate + Itaconyl-CoA (R02404, EC 6.2.1.5). Catalysed by succinyl-CoA synthetase alpha subunit: sucD (HH216_24245); succinyl-CoA synthetase beta subunit: sucC (HH216_19915).

This pathway is C5-Branched dibasic acid metabolism - Spirosoma rhododendri.
KEGG pathway srho00660
Class: Metabolism > Carbohydrate metabolism
